Urate degradation in [Bacillus] selenitireducens MLS10

Class: Purine metabolism. Proteins placed by automatic annotation (unreviewed entries).

Sub-pathway: (S)-allantoin from urate
Step 1 of 3: factor independent urate hydroxylase (EC 1.7.3.3). Genes: Bsel_0582 (D6XY45)
  urate + O2 + H2O = 5-hydroxyisourate + H2O2 [RHEA:21368]
Step 3 of 3: 2-oxo-4-hydroxy-4-carboxy-5-ureidoimidazoline decarboxylase (EC 4.1.1.97). Genes: Bsel_0581 (D6XY44)
  5-hydroxy-2-oxo-4-ureido-2,5-dihydro-1H-imidazole-5-carboxylate + H(+) = (S)-allantoin + CO2 [RHEA:26301]
